Solute transport > carrier-mediated transport (part 2 of 3)
Triticum aestivum, MapMan bin assignment (PLAZA 5.0)

Identifier: 24.2
Parent bin: Solute transport
Child terms with annotated genes: Solute transport > carrier-mediated transport > DMT superfamily (446); Solute transport > carrier-mediated transport > OPT family (107); Solute transport > carrier-mediated transport > ZIP family (60); Solute transport > carrier-mediated transport > VIT family (42); Solute transport > carrier-mediated transport > solute transporter (MTCC) (183); Solute transport > carrier-mediated transport > maltose transporter (MEX) (3); Solute transport > carrier-mediated transport > anion channel / anion:proton antiporter (CLC) (33); Solute transport > carrier-mediated transport > nucleoside transporter (ENT) (8); Solute transport > carrier-mediated transport > phosphate transporter (PHT2) (3); Solute transport > carrier-mediated transport > glycerate:glycolate transporter (PLGG1) (3); Solute transport > carrier-mediated transport > potassium/sodium cation transporter (HKT) (23); Solute transport > carrier-mediated transport > MFS superfamily (911); Solute transport > carrier-mediated transport > manganese/calcium cation transporter (BICAT) (10); Solute transport > carrier-mediated transport > fatty acid transporter (FAX) (6); Solute transport > carrier-mediated transport > MPC pyruvate carrier complex (15); Solute transport > carrier-mediated transport > plastidial nitrite transporter (NITR2) (3); Solute transport > carrier-mediated transport > plastidial iron permease (PIC1) (6); Solute transport > carrier-mediated transport > choline transporter (CHER/CTL1) (6); Solute transport > carrier-mediated transport > APC superfamily (510); Solute transport > carrier-mediated transport > MOP superfamily (224); Solute transport > carrier-mediated transport > BART superfamily (80); Solute transport > carrier-mediated transport > TOC superfamily (134); Solute transport > carrier-mediated transport > IT superfamily (49); Solute transport > carrier-mediated transport > CPA superfamily (89); Solute transport > carrier-mediated transport > CDF superfamily (73)

Solute transport > carrier-mediated transport > potassium/sodium cation transporter (HKT), continued:
- LOC123041910 (probable cation transporter HKT7)
- LOC123148631 (cation transporter HKT1)
- LOC123099124 (cation transporter HKT8)
- LOC123089706 (cation transporter HKT8)
- TraesCS7B03G0854300
- LOC123153685 (cation transporter HKT2-like)
- LOC123185944 (probable cation transporter HKT7)
- LOC123049872 (probable cation transporter HKT7)
- LOC123158300 (probable cation transporter HKT9)
- LOC123046508 (cation transporter HKT4)
- LOC123168067 (probable cation transporter HKT9)
- LOC123054368 (cation transporter HKT4-like)
- LOC123041908 (probable cation transporter HKT7)
- hkt2-7D
- LOC123148632 (probable cation transporter HKT9)
- LOC123049875 (probable cation transporter HKT7)
- LOC123046507 (probable cation transporter HKT7)
- LOC543226 (cation transporter HKT1)

Solute transport > carrier-mediated transport > MFS superfamily (911):
LOC100125710, LOC101290626, LOC101290644, LOC123038291, LOC123039731, LOC123040160, LOC123040161, LOC123041084, LOC123041085, LOC123041451, LOC123041468, LOC123041469, LOC123041496, LOC123041574, LOC123041985, LOC123042246, LOC123042373, LOC123042960, LOC123043070, LOC123043072, LOC123043244, LOC123043298, LOC123043299, LOC123044422, LOC123044423,
LOC123044479, LOC123044549, LOC123044551, LOC123044678, LOC123044868, LOC123044967, LOC123045079, LOC123045113, LOC123045122, LOC123045129, LOC123045309, LOC123045538, LOC123045632, LOC123045633, LOC123045634, LOC123045876, LOC123045878, LOC123045879, LOC123045921, LOC123045949, LOC123046044, LOC123046064, LOC123046125, LOC123046141, LOC123046258,
LOC123046381, LOC123046496, LOC123046598, LOC123046899, LOC123046902, LOC123047349, LOC123047420, LOC123047548, LOC123047549, LOC123047550, LOC123047580, LOC123047582, LOC123047583, LOC123048323, LOC123048332, LOC123048334, LOC123048522, LOC123048932, LOC123049092, LOC123049473, LOC123049797, LOC123049943, LOC123049946, LOC123050185, LOC123050186,
LOC123050217, LOC123050316, LOC123050659, LOC123050796, LOC123050797, LOC123050962, LOC123050964, LOC123051112, LOC123051204, LOC123051400, LOC123051806, LOC123052152, LOC123052284, LOC123052285, LOC123052286, LOC123052340, LOC123052398, LOC123052442, LOC123052757, LOC123052858, LOC123052918, LOC123052966, LOC123053145, LOC123053383, LOC123053426,
LOC123053478, LOC123053481, LOC123053482, LOC123053483, LOC123053493, LOC123053749, LOC123053750, LOC123053752, LOC123053787, LOC123053925, LOC123053945, LOC123054026, LOC123054128, LOC123054226, LOC123054285, LOC123054353, LOC123054739, LOC123054740, LOC123054741, LOC123055222, LOC123055395, LOC123055517, LOC123055525, LOC123055536, LOC123055570,
LOC123057064, LOC123057075, LOC123057097, LOC123057736, LOC123057948, LOC123058387, LOC123058465, LOC123058591, LOC123058851, LOC123059305, LOC123059915, LOC123060033, LOC123060034, LOC123060914, LOC123061059, LOC123061065, LOC123061074, LOC123061125, LOC123061126, LOC123061594, LOC123062129, LOC123062455, LOC123062618, LOC123062748, LOC123062749,
LOC123062750, LOC123062751, LOC123062752, LOC123062756, LOC123062818, LOC123062838, LOC123063026, LOC123063027, LOC123063357, LOC123063378, LOC123064670, LOC123064850, LOC123064967, LOC123065336, LOC123065545, LOC123065697, LOC123065698, LOC123066521, LOC123066522, LOC123066588, LOC123067272, LOC123067671, LOC123068385, LOC123068643, LOC123068689,
LOC123068784, LOC123068792, LOC123069498, LOC123069500, LOC123069577, LOC123069647, LOC123069654, LOC123069713, LOC123069715, LOC123070032, LOC123070225, LOC123070593, LOC123071244, LOC123071391, LOC123071434, LOC123071574, LOC123071575, LOC123071576, LOC123071577, LOC123071659, LOC123071660, LOC123071920, LOC123072358, LOC123073570, LOC123073868,
LOC123074652, LOC123074780, LOC123075054, LOC123075212, LOC123075561, LOC123075563, LOC123076393, LOC123076930, LOC123077013, LOC123077017, LOC123077168, LOC123077202, LOC123077391, LOC123077994, LOC123077995, LOC123078134, LOC123078142, LOC123078199, LOC123078202, LOC123078667, LOC123079243, LOC123079600, LOC123079733, LOC123079775, LOC123079909,
LOC123079910, LOC123079911, LOC123079912, LOC123079913, LOC123079915, LOC123079916, LOC123079920, LOC123080004, LOC123080005, LOC123080235, LOC123080599, LOC123081780, LOC123081781, LOC123082300, LOC123082544, LOC123082597, LOC123082642, LOC123082779, LOC123082973, LOC123083152, LOC123083154, LOC123083164, LOC123083257, LOC123083341, LOC123083342,
LOC123084292, LOC123084375, LOC123084947, LOC123084948, LOC123085125, LOC123085159, LOC123085231, LOC123085233, LOC123085332, LOC123086392, LOC123086393, LOC123086672, LOC123086740, LOC123086976, LOC123087068, LOC123087271, LOC123087273, LOC123087275, LOC123087428, LOC123087787, LOC123088087, LOC123088160, LOC123088223, LOC123088297, LOC123088298,
LOC123089372, LOC123089373, LOC123089375, LOC123089376, LOC123089393, LOC123089423, LOC123089455, LOC123089522, LOC123089765, LOC123089866, LOC123090064, LOC123090477, LOC123090711, LOC123090894, LOC123090998, LOC123091241, LOC123091297, LOC123091652, LOC123091655, LOC123091895, LOC123092709, LOC123092845, LOC123092846, LOC123092848, LOC123092850,
LOC123092952, LOC123092972, LOC123093121, LOC123093123, LOC123093319, LOC123093608, LOC123093703, LOC123093709, LOC123093710, LOC123093713, LOC123093714, LOC123093921, LOC123093928, LOC123093962, LOC123093983, LOC123094089, LOC123094196, LOC123094260, LOC123094426, LOC123095026, LOC123095567, LOC123095696, LOC123095697, LOC123095718, LOC123095921,
LOC123096009, LOC123096227, LOC123096271, LOC123096356, LOC123096558, LOC123096561, LOC123096563, LOC123098131, LOC123098133, LOC123098135, LOC123098193, LOC123098224, LOC123098393, LOC123098394, LOC123098591, LOC123098919, LOC123098954, LOC123098958, LOC123098959, LOC123098960, LOC123098961, LOC123099127, LOC123099164, LOC123099335, LOC123099360,
LOC123099385, LOC123099539, LOC123099795, LOC123100066, LOC123100109, LOC123100307, LOC123100425, LOC123100426, LOC123100430, LOC123100446, LOC123100473, LOC123100488, LOC123100534, LOC123100578, LOC123101853, LOC123101926, LOC123101935, LOC123102158, LOC123102292, LOC123102567, LOC123102708, LOC123102709, LOC123103100, LOC123103104, LOC123103214,
LOC123103498, LOC123103610, LOC123103669, LOC123103841, LOC123103886, LOC123103888, LOC123104352, LOC123104355, LOC123104461, LOC123104602, LOC123104779, LOC123104816, LOC123104901, LOC123104933, LOC123104934, LOC123105025, LOC123105199, LOC123105381, LOC123105460, LOC123105567, LOC123105708, LOC123105890, LOC123105898, LOC123106088, LOC123106126,
LOC123106143, LOC123106253, LOC123106558, LOC123106818, LOC123106995, LOC123107103, LOC123108040, LOC123108251, LOC123108252, LOC123108253, LOC123108268, LOC123108304, LOC123108313, LOC123108374, LOC123110027, LOC123110032, LOC123110052, LOC123110299, LOC123110755, LOC123110871, LOC123110873, LOC123111156, LOC123111268, LOC123111399, LOC123111414,
LOC123111706, LOC123111826, LOC123111827, LOC123111896, LOC123112073, LOC123112115, LOC123112267, LOC123112868, LOC123113063, LOC123113101, LOC123113235, LOC123113236, LOC123113317, LOC123113477, LOC123113653, LOC123113866, LOC123113871, LOC123114037, LOC123114139, LOC123114140, LOC123115377, LOC123115699, LOC123115701, LOC123116115, LOC123116231,
LOC123116232, LOC123116532, LOC123116603, LOC123117218, LOC123117522, LOC123117523, LOC123117526, LOC123117758, LOC123117820, LOC123117821, LOC123119008, LOC123119029, LOC123119041, LOC123119335, LOC123119473, LOC123119738, LOC123119889, LOC123119891, LOC123120455, LOC123120505, LOC123120790, LOC123120800, LOC123121258, LOC123121260, LOC123121384,
LOC123121451, LOC123121605, LOC123121646, LOC123121648, LOC123122124, LOC123122376, LOC123122581, LOC123122628, LOC123122743, LOC123122744, LOC123123001, LOC123123172, LOC123123206, LOC123123254, LOC123123375, LOC123123387, LOC123123529, LOC123123531, LOC123123533, LOC123123629, LOC123123630, LOC123123808, LOC123123856, LOC123124036, LOC123124242,
LOC123124345, LOC123124741, LOC123124743, LOC123124744, LOC123124863, LOC123125203, LOC123125554, LOC123126018, LOC123126216, LOC123126231, LOC123126557, LOC123126621, LOC123126657, LOC123127192, LOC123127267, LOC123127330, LOC123127367, LOC123127795, LOC123127953, LOC123127998, LOC123128042, LOC123128084, LOC123128485, LOC123128842, LOC123129128,
LOC123129231, LOC123129470, LOC123129750, LOC123130026, LOC123130027, LOC123130029, LOC123130030, LOC123130031, LOC123130038, LOC123130039, LOC123130045, LOC123130046, LOC123130047, LOC123130049, LOC123130077, LOC123130411, LOC123130441, LOC123130685, LOC123130703, LOC123130734, LOC123130818, LOC123130819, LOC123130820, LOC123131020, LOC123131143,
LOC123131826, LOC123132600, LOC123132609, LOC123133216, LOC123133265, LOC123133266, LOC123133267, LOC123133268, LOC123133272, LOC123133274, LOC123133280, LOC123133284, LOC123133286, LOC123133360, LOC123133886, LOC123134378, LOC123134380, LOC123134419, LOC123134453, LOC123134464, LOC123134474, LOC123134779, LOC123135272, LOC123135492, LOC123135744,
LOC123136512, LOC123136896, LOC123136945, LOC123137006, LOC123137630, LOC123137665, LOC123137752, LOC123137824, LOC123138442, LOC123138851, LOC123138969, LOC123139304, LOC123140033, LOC123140788, LOC123140790, LOC123140792, LOC123140794, LOC123140798, LOC123140799, LOC123140804, LOC123140805, LOC123140806, LOC123140809, LOC123140832, LOC123140857,
LOC123141267, LOC123141543, LOC123141591, LOC123141672, LOC123141673, LOC123141676, LOC123142462, LOC123143316, LOC123143939, LOC123144006, LOC123144344, LOC123144455, LOC123145050, LOC123145093, LOC123145136, LOC123145290, LOC123145691, LOC123145819, LOC123145990, LOC123146291, LOC123146373, LOC123146711, LOC123146973, LOC123146995, LOC123147086,
LOC123147318, LOC123147354, LOC123147537, LOC123147576, LOC123148070, LOC123148143, LOC123148239, LOC123148579, LOC123148777, LOC123148933, LOC123148939, LOC123149065, LOC123149532, LOC123149825, LOC123149977, LOC123150013, LOC123150029, LOC123150433, LOC123150591, LOC123150976, LOC123151080, LOC123151303, LOC123151305, LOC123151714, LOC123151929,
LOC123152015, LOC123152063, LOC123152068, LOC123152603, LOC123152618, LOC123153920, LOC123153927, LOC123154054, LOC123154300, LOC123154781, LOC123154967, LOC123154997, LOC123155025, LOC123155552, LOC123156505, LOC123156531, LOC123156759, LOC123157048, LOC123157278, LOC123157357, LOC123158131, LOC123158474, LOC123158494, LOC123158908, LOC123159130,
LOC123159323, LOC123159336, LOC123159337, LOC123159439, LOC123159622, LOC123159930, LOC123160381, LOC123160439, LOC123160797, LOC123160807, LOC123160932, LOC123161346, LOC123161489, LOC123161591, LOC123161877, LOC123162100, LOC123162306, LOC123162343, LOC123162561, LOC123162744, LOC123162973, LOC123162977, LOC123163153, LOC123164069, LOC123164555,
LOC123164649, LOC123164812, LOC123164860, LOC123165182, LOC123165761, LOC123165843, LOC123166198, LOC123166326, LOC123166619, LOC123166623, LOC123166811, LOC123166954, LOC123167022, LOC123167116, LOC123167242, LOC123167396, LOC123167473, LOC123167557, LOC123167597, LOC123167662, LOC123168546, LOC123168746, LOC123168816, LOC123168822, LOC123169281,
LOC123169550, LOC123169682, LOC123169781, LOC123169802, LOC123169803, LOC123169872, LOC123169878, LOC123170023, LOC123170147, LOC123170183, LOC123170186, LOC123170327, LOC123170501, LOC123170521, LOC123170711, LOC123172111, LOC123172255, LOC123172258, LOC123172654, LOC123173108, LOC123175584, LOC123176319, LOC123176446, LOC123176698, LOC123177612,
LOC123179968, LOC123180434, LOC123180883, LOC123181000, LOC123181001, LOC123181236, LOC123181351, LOC123181505, LOC123181541, LOC123181561, LOC123181617, LOC123181683, LOC123181871, LOC123182006, LOC123182008, LOC123182124, LOC123182125, LOC123182205, LOC123182363, LOC123182591, LOC123182937, LOC123183176, LOC123183177, LOC123183246, LOC123183309,
LOC123184538, LOC123185054, LOC123185549, LOC123185552, LOC123185886, LOC123186008, LOC123186213, LOC123186214, LOC123186215, LOC123186240, LOC123186320, LOC123186701, LOC123186895, LOC123186924, LOC123186927, LOC123187056, LOC123187121, LOC123187129, LOC123188010, LOC123188119, LOC123188120, LOC123188121, LOC123188189, LOC123188263, LOC123188266,
LOC123188613, LOC123188744, LOC123188836, LOC123188879, LOC123189048, LOC123189059, LOC123189289, LOC123189332, LOC123189396, LOC123189397, LOC123189399, LOC123189628, LOC123189629, LOC123189630, LOC123189685, LOC123189817, LOC123189838, LOC123189912, LOC123190022, LOC123190117, LOC123190234, LOC123190331, LOC123190581, LOC123190585, LOC123191063,
LOC123191169, LOC123191170, LOC123191210, LOC123191367, LOC542838, LOC542864, LOC542881, LOC543080, LOC543397, LOC543406, LOC543444, LOC543458, LOC606396, TraesCS1A03G0529400, TraesCS1A03G0529500, TraesCS1A03G0819000, TraesCS1B03G0550400, TraesCS1B03G0619300, TraesCS1B03G0944700, TraesCS1D03G0147200, TraesCS1D03G0510700, TraesCS1D03G0510800, TraesCS1D03G0646900, TraesCS2A03G0087100, TraesCS2A03G0089200,
TraesCS2A03G0811500, TraesCS2A03G0856700, TraesCS2A03G0856900, TraesCS2A03G1335900, TraesCS2A03G1336600, TraesCS2B03G0011300, TraesCS2B03G0123900, TraesCS2B03G1297200, TraesCS2B03G1487400, TraesCS2D03G0808700, TraesCS2D03G0816900, TraesCS2D03G1078800, TraesCS2D03G1305100, TraesCS3A03G0166500, TraesCS3A03G0180300, TraesCS3A03G0691000, TraesCS3A03G0902700, TraesCS3A03G0902800, TraesCS3A03G0904600, TraesCS3A03G0922900, TraesCS3A03G1110300, TraesCS3B03G0155800, TraesCS3B03G1026500, TraesCS3B03G1026800, TraesCS3B03G1027700,
TraesCS3B03G1118500, TraesCS3D03G0412500, TraesCS4A03G0154400, TraesCS4A03G0505900, TraesCS4A03G0816800, TraesCS4A03G1025600, TraesCS4A03G1031000, TraesCS4A03G1032200, TraesCS4B03G0058300, TraesCS4B03G0124400, TraesCS4B03G0654400, TraesCS5A03G0416700, TraesCS5A03G0509800, TraesCS5A03G1183300, TraesCS5A03G1195900, TraesCS5B03G0516600, TraesCS5D03G0344400, TraesCS5D03G0378400, TraesCS5D03G0384700, TraesCS6A03G0074400, TraesCS6A03G0715800, TraesCS6A03G0855900, TraesCS6A03G0925800, TraesCS6B03G0103100, TraesCS6B03G0850300,
TraesCS6B03G0905400, TraesCS6D03G0076000, TraesCS6D03G0602200, TraesCS6D03G0800400, TraesCS7A03G0925500, TraesCS7A03G1001100, TraesCS7A03G1041100, TraesCS7A03G1224000, TraesCS7D03G0175500, TraesCS7D03G1163300, TraesCSU03G0159500

Solute transport > carrier-mediated transport > manganese/calcium cation transporter (BICAT) (10):
- LOC123077812 (GDT1-like protein 1, chloroplastic)
- LOC123043448 (GDT1-like protein 2, chloroplastic)
- LOC123159623 (GDT1-like protein 4)
- LOC123187269 (GDT1-like protein 2, chloroplastic)
- LOC123069290 (GDT1-like protein 1, chloroplastic)
- LOC123149160 (GDT1-like protein 5)
- LOC123051315 (GDT1-like protein 2, chloroplastic)
- LOC123164868 (GDT1-like protein 5)
- LOC123060726 (GDT1-like protein 1, chloroplastic)
- LOC123088316 (GDT1-like protein 5)

Solute transport > carrier-mediated transport > fatty acid transporter (FAX) (6):
- LOC123190729 (protein FATTY ACID EXPORT 7)
- LOC123152186 (protein FATTY ACID EXPORT 5)
- LOC123054889 (protein FATTY ACID EXPORT 7)
- LOC123047063 (protein FATTY ACID EXPORT 7)
- LOC123169034 (protein FATTY ACID EXPORT 5)
- LOC123161451 (protein FATTY ACID EXPORT 5)

Solute transport > carrier-mediated transport > MPC pyruvate carrier complex (15):
LOC123165930, LOC123053747, TraesCS1A03G0174900, TraesCS1B03G0239200, LOC123109925, LOC123165205, LOC123088553, LOC543347, LOC123152320, LOC123044574, LOC123052439, LOC123045873, LOC123188319, LOC123169476, LOC123189627

Solute transport > carrier-mediated transport > plastidial nitrite transporter (NITR2) (3):
- LOC123095709 (uncharacterized LOC123095709)
- LOC123090691 (uncharacterized LOC123090691)
- LOC123087268 (uncharacterized LOC123087268)

Solute transport > carrier-mediated transport > plastidial iron permease (PIC1) (6):
LOC123144303, LOC123149602, LOC123127222, LOC123162770, LOC123136823, LOC123168684

Solute transport > carrier-mediated transport > choline transporter (CHER/CTL1) (6):
LOC123047450, LOC123055251, LOC123147699, LOC123160396, LOC123164302, LOC123191084

Solute transport > carrier-mediated transport > APC superfamily (510):
LOC100136989, LOC100136990, LOC100415856, LOC100415876, LOC100682483, LOC123039491, LOC123040206, LOC123040257, LOC123040455, LOC123041330, LOC123041489, LOC123041494, LOC123042818, LOC123043691, LOC123043775, LOC123043823, LOC123044710, LOC123044767, LOC123044974, LOC123045161, LOC123045169, LOC123045277, LOC123045353, LOC123045355, LOC123045502,
LOC123045664, LOC123045669, LOC123045722, LOC123045863, LOC123046194, LOC123046303, LOC123046322, LOC123046448, LOC123046479, LOC123046486, LOC123046790, LOC123046984, LOC123047006, LOC123047075, LOC123048433, LOC123049328, LOC123049468, LOC123049471, LOC123049546, LOC123049699, LOC123050088, LOC123050693, LOC123050950, LOC123051559, LOC123051639,
LOC123051689, LOC123052573, LOC123052704, LOC123052896, LOC123052988, LOC123052996, LOC123053110, LOC123053193, LOC123053351, LOC123053540, LOC123053542, LOC123053596, LOC123053737, LOC123054162, LOC123054176, LOC123054287, LOC123054330, LOC123054341, LOC123054838, LOC123054898, LOC123056152, LOC123056630, LOC123056652, LOC123057782, LOC123057943,
LOC123058218, LOC123058863, LOC123059099, LOC123059125, LOC123059336, LOC123059373, LOC123059374, LOC123059375, LOC123060286, LOC123060513, LOC123060642, LOC123061194, LOC123061436, LOC123061515, LOC123062117, LOC123062457, LOC123062642, LOC123062653, LOC123062655, LOC123062788, LOC123062946, LOC123062947, LOC123062948, LOC123062991, LOC123063230,
LOC123063288, LOC123066026, LOC123066324, LOC123066537, LOC123066582, LOC123067170, LOC123067218, LOC123067352, LOC123067835, LOC123069077, LOC123069242, LOC123069893, LOC123069982, LOC123070080, LOC123070159, LOC123070395, LOC123070775, LOC123070842, LOC123071247, LOC123071464, LOC123071474, LOC123071476, LOC123071626, LOC123071819, LOC123071820,
LOC123071821, LOC123071879, LOC123072138, LOC123072140, LOC123072240, LOC123072435, LOC123072436, LOC123075072, LOC123075369, LOC123075578, LOC123075610, LOC123075613, LOC123076026, LOC123076484, LOC123076743, LOC123077303, LOC123077389, LOC123077760, LOC123078369, LOC123078534, LOC123079164, LOC123079234, LOC123079602, LOC123079800, LOC123079810,
LOC123079813, LOC123079965, LOC123080137, LOC123080139, LOC123080186, LOC123080413, LOC123080482, LOC123080661, LOC123080663, LOC123081575, LOC123082275, LOC123082683, LOC123083122, LOC123083692, LOC123084686, LOC123084956, LOC123084958, LOC123084959, LOC123085022, LOC123085056, LOC123085185, LOC123085312, LOC123085805, LOC123085956, LOC123086308,
LOC123086584, LOC123086647, LOC123086837, LOC123086848, LOC123086868, LOC123087206, LOC123087371, LOC123087984, LOC123089227, LOC123089343, LOC123089431, LOC123090042, LOC123090224, LOC123090561, LOC123090753, LOC123091113, LOC123091326, LOC123091745, LOC123092199, LOC123092732, LOC123092784, LOC123092996, LOC123093043, LOC123093133, LOC123093233,
LOC123093420, LOC123093791, LOC123094486, LOC123094612, LOC123095602, LOC123095772, LOC123096113, LOC123096303, LOC123096405, LOC123096729, LOC123097058, LOC123097535, LOC123098026, LOC123098082, LOC123098282, LOC123098324, LOC123098406, LOC123098407, LOC123098408, LOC123098495, LOC123098763, LOC123098897, LOC123099027, LOC123099568, LOC123099580,
LOC123100295, LOC123100355, LOC123100546, LOC123102042, LOC123102069, LOC123102401, LOC123102422, LOC123102430, LOC123102540, LOC123102581, LOC123102837, LOC123102860, LOC123102868, LOC123102984, LOC123103345, LOC123103493, LOC123103635, LOC123103649, LOC123103907, LOC123103923, LOC123103924, LOC123104107, LOC123104845, LOC123104848, LOC123104917,
LOC123105631, LOC123105633, LOC123105713, LOC123105830, LOC123106118, LOC123106494, LOC123106669, LOC123106944, LOC123107477, LOC123107493, LOC123110160, LOC123110175, LOC123110573, LOC123110597, LOC123110601, LOC123110654, LOC123110731, LOC123110769, LOC123111010, LOC123111061, LOC123111072, LOC123111134, LOC123111539, LOC123111701, LOC123111848,
LOC123111858, LOC123112138, LOC123112332, LOC123113122, LOC123113126, LOC123113952, LOC123113953, LOC123114045, LOC123114713, LOC123115643, LOC123115790, LOC123116048, LOC123116256, LOC123116257, LOC123116627, LOC123117718, LOC123119196, LOC123119221, LOC123119600, LOC123119624, LOC123119631, LOC123119727, LOC123119768, LOC123120041, LOC123120147,
LOC123120415, LOC123120804, LOC123121036, LOC123121243, LOC123121414, LOC123121426, LOC123121678, LOC123121696, LOC123121863, LOC123122258, LOC123122653, LOC123122655, LOC123122729, LOC123123449, LOC123123450, LOC123123538, LOC123124275, LOC123124429, LOC123124884, LOC123125226, LOC123126153, LOC123126778, LOC123127199, LOC123127432, LOC123127907,
LOC123127909, LOC123127966, LOC123128099, LOC123128231, LOC123128280, LOC123128298, LOC123128398, LOC123128700, LOC123129743, LOC123130175, LOC123130176, LOC123130881, LOC123130889, LOC123130910, LOC123131547, LOC123133500, LOC123133501, LOC123133920, LOC123134457, LOC123134471, LOC123134486, LOC123135349, LOC123135358, LOC123136796, LOC123137660,
LOC123137724, LOC123137727, LOC123137886, LOC123138067, LOC123138068, LOC123138134, LOC123138263, LOC123138591, LOC123138895, LOC123138896, LOC123140958, LOC123141742, LOC123141750, LOC123141760, LOC123142745, LOC123142892, LOC123143342, LOC123144285, LOC123144998, LOC123144999, LOC123145066, LOC123145189, LOC123145331, LOC123145333, LOC123145391,
LOC123145517, LOC123145830, LOC123147483, LOC123147487, LOC123147698, LOC123147982, LOC123147983, LOC123148337, LOC123148375, LOC123148900, LOC123149091, LOC123149098, LOC123149134, LOC123149394, LOC123149535, LOC123150081, LOC123150085, LOC123150115, LOC123150258, LOC123150590, LOC123150815, LOC123151237, LOC123151258, LOC123151312, LOC123152478,
LOC123152636, LOC123154853, LOC123156354, LOC123156982, LOC123157144, LOC123157166, LOC123157388, LOC123157470, LOC123157823, LOC123158021, LOC123158963, LOC123159007, LOC123159588, LOC123159732, LOC123159767, LOC123159805, LOC123159986, LOC123160082, LOC123160157, LOC123160597, LOC123160995, LOC123161450, LOC123162492, LOC123162663, LOC123164301,
LOC123164425, LOC123164534, LOC123165078, LOC123165452, LOC123165583, LOC123165690, LOC123165772, LOC123166095, LOC123166203, LOC123166218, LOC123166399, LOC123166524, LOC123166850, LOC123167024, LOC123167175, LOC123167177, LOC123167448, LOC123167588, LOC123167744, LOC123167789, LOC123169158, LOC123169459, LOC123169510, LOC123169668, LOC123169957,
LOC123171196, LOC123172252, LOC123172400, LOC123172402, LOC123176575, LOC123180084, LOC123180182, LOC123180334, LOC123180684, LOC123180914, LOC123181516, LOC123182085, LOC123182197, LOC123182516, LOC123183302, LOC123184468, LOC123185574, LOC123185580, LOC123186141, LOC123186628, LOC123187154, LOC123187489, LOC123187564, LOC123187606, LOC123187974
